A KEGG organism pathway
Organism: Shigella dysenteriae 1617 (serotype 1) (Prokaryotes > Bacteria > Enterobacteria > Shigella)
Projected from a reference pathway through KEGG orthologs, so not all of it need apply to this organism.

Interactions and regulation (reference wiring, genes placed by orthology):
Key: -> activation, -| inhibition, => induced expression, =| repressed expression, --- binding, -+- dissociation, ..> indirect effect, -/- lost interaction, ... state change.
Asd1617_04290 [qseC] -> Asd1617_04291 [qseB]; Asd1617_00791 [kdpE]; Asd1617_03697 [glrR] (phosphorylation)
Asd1617_03697 [glrR] =| Asd1617_00659 [fusK]; Asd1617_00658 [fusR] (indirect effect)
Asd1617_04291 [qseB] => Asd1617_01547 [flhD]; Asd1617_01546 [flhC]
Asd1617_04291 [qseB] =| Asd1617_00659 [fusK]; Asd1617_00658 [fusR]
Asd1617_03699 [glrK] -> Asd1617_03697 [glrR] (phosphorylation)
Asd1617_03878 [luxS] is linked to R-THMF (relation type not given)
Asd1617_00659 [fusK] -> Asd1617_00658 [fusR] (phosphorylation)
Asd1617_01420 [sdiA] => Asd1617_02167 [gadB]/Asd1617_04660 [gadB]; Asd1617_02166 [gadC]
Asd1617_04642 [crp] => Asd1617_05956 [zur]

Genes:
Asd1617_03878: S-ribosylhomocysteine lyase [K07173; EC 4.4.1.21]
Asd1617_05796: SRNA chaperone Hfq [K03666]
Asd1617_01750: Anthranilate synthase component I [K01657; EC 4.1.3.27]
Asd1617_02419: 3-deoxy-7-phosphoheptulonate synthase, Trp-sensitive [K01626; EC 2.5.1.54]
Asd1617_00881: 3-deoxy-7-phosphoheptulonate synthase, Phe-sensitive [K01626; EC 2.5.1.54]
Asd1617_03725: 3-deoxy-7-phosphoheptulonate synthase, Tyr-sensitive [K01626; EC 2.5.1.54]
Asd1617_04290: Sensor protein qseC [K07645; EC 2.7.13.3]
Asd1617_04291: Transcriptional regulatory protein qseB [K07666]
Asd1617_03699: Sensor protein yfhK [K07711; EC 2.7.13.3]
Asd1617_03697: Two-component response regulator yfhA [K07715]
Asd1617_01547: Flagellar transcriptional activator flhD [K02403]
Asd1617_01546: Flagellar transcriptional activator flhC [K02402]
Asd1617_01826: Shiga toxin subunit A [K11006]
Asd1617_00791: Two-component response regulator kdpE [K07667]
Asd1617_00659: Sensor protein uhpB [K20263; EC 2.7.13.3]
Asd1617_00658: Two-component response regulator uhpA [K20264]
Asd1617_01420: Transcriptional regulator, LuxR family protein [K07782]
Asd1617_02167: Glutamate decarboxylase [K01580; EC 4.1.1.15]
Asd1617_04660: Glutamate decarboxylase [K01580; EC 4.1.1.15]
Asd1617_02166: Glutamate/gamma-aminobutyrate antiporter [K20265]
Asd1617_02175: Fructose-bisphosphate aldolase [K08321; EC 2.3.1.245]
Asd1617_02176: Putative cytosolic protein [K11530; EC 5.3.1.32]
Asd1617_02315: ABC transporter periplasmic binding protein ydcS [K02055]
Asd1617_02309: ABC transporter permease protein [K02053]
Asd1617_02311: ABC transporter permease protein [K02054]
Asd1617_02313: ABC transporter ATP-binding protein [K02052]
Asd1617_04769: Leucine-specific binding protein [K01999]
Asd1617_04773: Leucine-, isoleucine-, valine-, threonine-, and alanine-binding protein [K01999]
Asd1617_04768: Branched-chain amino acid transport system permease protein livH [K01997]
Asd1617_04767: Branched-chain amino acid transport system permease protein livM [K01998]
Asd1617_04766: Branched-chain amino acid transport ATP-binding protein livG [K01995]
Asd1617_04765: Branched-chain amino acid transport ATP-binding protein livF [K01996]
Asd1617_04642: Catabolite gene activator [K10914]
Asd1617_05956: Zinc uptake regulation protein [K09823]
Asd1617_01775: GTP cyclohydrolase II [K01497; EC 3.5.4.25]
Asd1617_00399: Diaminohydroxyphosphoribosylaminopyrimidine deaminase [K11752; EC 3.5.4.26, 1.1.1.193]
Asd1617_02300: Putative membrane spanning protein [K09936]
Asd1617_01808: Type I secretion outer membrane protein [K18139]
Asd1617_01716: Oligopeptide-binding protein oppA [K15580]
Asd1617_01853: Murein peptide-binding protein mppA [K15580]
Asd1617_01717: Oligopeptide transport system permease protein oppB [K15581]
Asd1617_01718: Oligopeptide transport system permease protein oppC [K15582]
Asd1617_01719: Oligopeptide transport ATP-binding protein oppD [K15583]
Asd1617_01720: Oligopeptide transport ATP-binding protein oppF [K10823]
Asd1617_04294: Oligopeptide-binding protein oppA [K02035]
Asd1617_02163: D-alanyl-D-alanine transport ATP-binding protein [K02031]
Asd1617_02161: D-alanyl-D-alanine transport ATP-binding protein [K02032]
Asd1617_05477: 60 kDa inner membrane protein YIDC [K03217]
Asd1617_04944: Protein translocase subunit secE [K03073]
Asd1617_04465: Protein translocase subunit secG [K03075]
Asd1617_04595: Protein translocase subunit secY [K03076]
Asd1617_00406: Protein translocase subunit YajC [K03210]
Asd1617_00150: Protein translocase subunit secA [K03070; EC 7.4.2.8]
Asd1617_04777: Cell division protein ftsY [K03110]
Asd1617_05292: Protein translocase subunit secB [K03071]
Asd1617_03750: Signal recognition particle, subunit ffh/srp54 [K03106; EC 3.6.5.4]

Compounds on the reference map, across all species:
Oxygen; Orthophosphate; Sulfate; Succinate semialdehyde; 4-Aminobutanoate; L-Noradrenaline; L-Adrenaline; L-Fucose; N-Butyryl-L-homoserine lactone; N-(3-Oxooctanoyl)homoserine lactone; N-Heptanoylhomoserine lactone; N-(3-Hydroxy-7-cis-tetradecenoyl)homoserine lactone; 2-Heptyl-3-hydroxy-quinolone; AI-2; 3',5'-Cyclic diGMP; CAI-1; N-Acyl-L-homoserine lactone; cis-11-Methyl-2-dodecenoic acid; 2-Heptyl-4(1H)-quinolone; N-(4-Coumaroyl)-L-homoserine lactone; (4S)-4-Hydroxy-5-phosphooxypentane-2,3-dione; N-(3-Hydroxybutanoyl)-L-homoserine lactone; N-Hexanoyl-L-homoserine lactone; N-(3-Oxohexanoyl)-L-homoserine lactone; N-Octanoyl-L-homoserine lactone; N-3-Hydroxyoctanoyl-L-homoserine lactone; N-3-Oxo-dodecanoyl-L-homoserine lactone; cis-2-Dodecenoic acid; AIP-1; CSP; CSP; Blp; SHP2; SHP3; cCF10; iCF10; cAD1; iAD1; ComX pheromone; PhrA pentapeptide; PhrC pentapeptide; PhrE pentapeptide; PhrF pentapeptide; PhrG pentapeptide; PhrH pentapeptide; PhrK pentapeptide; NprX peptide; PapR peptide; AIP-2; AIP-3; AIP-4; AgrD peptide; AgrD1 peptide; GBAP; R-THMF

This pathway is Quorum sensing - Shigella dysenteriae 1617 (serotype 1).
KEGG pathway sdz02024
Class: Cellular Processes > Cellular community - prokaryotes

Quorum sensing (QS) is a regulatory system that allows bacteria to share information about cell density and adjust gene expression accordingly. All QS bacteria produce and release chemical signal molecules called autoinducers (AIs) that increase in concentration as a function of cell density. The most commonly studied AIs belong to one of the following three categories: acylated homoserine lactones, also referred to as AI-1, used by Gram-negative bacteria; peptide signals, used by Gram-positive bacteria; and AI-2, used by both Gram-negative and Gram-positive bacteria. QS can be divided into at least 4 steps: production of AIs by the bacterial cell; release of AIs, either actively or passively, into the surrounding environment; recognition of AIs by specific receptors; and leading to changes in gene regulation once they exceed a threshold concentration. The processes controlled by QS include virulence, competence, conjugation, antibiotic production, motility, sporulation, and biofilm formation.

Related pathways:
Flagellar assembly
